L-threonine biosynthesis in Thiogranum longum

Class: Amino-acid biosynthesis. Proteins placed by automatic annotation (unreviewed entries).

Sub-pathway: L-threonine from L-aspartate
Step 1 of 5: aspartate kinase (EC 2.7.2.4). Genes: DFR30_0919 (A0A4R1HAR2)
  L-aspartate + ATP = 4-phospho-L-aspartate + ADP [RHEA:23776]
Step 2 of 5: aspartate-semialdehyde dehydrogenase (EC 1.2.1.11). Genes: asd (DFR30_1013, A0A4R1HAZ9)
  L-aspartate 4-semialdehyde + phosphate + NADP(+) = 4-phospho-L-aspartate + NADPH + H(+) [RHEA:24284]
Step 3 of 5: homoserine dehydrogenase (EC 1.1.1.3). Genes: DFR30_1689 (A0A4R1HCP8)
  L-homoserine + NAD(+) = L-aspartate 4-semialdehyde + NADH + H(+) [RHEA:15757]
Step 5 of 5: threonine synthase (EC 4.2.3.1). Genes: DFR30_1688 (A0A4R1HE13)
  O-phospho-L-homoserine + H2O = L-threonine + phosphate [RHEA:10840]
